CDP-diacylglycerol biosynthesis in Mucilaginibacter arboris

Class: Phospholipid metabolism. Proteins placed by automatic annotation (unreviewed entries).

Sub-pathway: CDP-diacylglycerol from sn-glycerol 3-phosphate
Step 3 of 3: phosphatidate cytidylyltransferase (EC 2.7.7.41). Genes: GO621_01605 (A0A7K1ST00)
  a 1,2-diacyl-sn-glycero-3-phosphate + CTP + H(+) = a CDP-1,2-diacyl-sn-glycerol + diphosphate [RHEA:16229]
